Novobiocin biosynthesis - Cytobacillus oceanisediminis
KEGG pathway bon00401
Organism: Cytobacillus oceanisediminis (Prokaryotes > Bacteria > Bacilli > Cytobacillus)
Projected from a reference pathway through KEGG orthologs, so not all of it need apply to this organism.
Class: Metabolism > Biosynthesis of other secondary metabolites

## Reactions
L-Tyrosine <=> 3-(4-Hydroxyphenyl)pyruvate. L-Tyrosine + 2-Oxoglutarate <=> 3-(4-Hydroxyphenyl)pyruvate + L-Glutamate (R00734, EC 2.6.1.1, 2.6.1.9). Catalysed by aspartate aminotransferase: A361_19285; histidinol-phosphate aminotransferase: A361_12145, A361_19440.
Prephenate => 3-(4-Hydroxyphenyl)pyruvate. Prephenate + NAD+ <=> 3-(4-Hydroxyphenyl)pyruvate + CO2 + NADH + H+ (R01728, EC 1.3.1.12). Catalysed by prephenate dehydrogenase: A361_19435.
